Coenzyme metabolism > tetrahydrofolate metabolism > pterin biosynthesis > GTP-cyclohydrolase (GCH1)
Chlamydomonas reinhardtii, MapMan bin assignment (PLAZA 5.0)

Identifier: 7.5.2.1
Parent bin: Coenzyme metabolism > tetrahydrofolate metabolism > pterin biosynthesis

Genes assigned to this bin (2):
- CHLRE_06g278243v5 (uncharacterized protein)
- CHLRE_09g393913v5 (uncharacterized protein)
